FAD biosynthesis in Prauserella shujinwangii

Class: Cofactor biosynthesis. Proteins placed by automatic annotation (unreviewed entries).

Sub-pathway: FAD from FMN
Step 1 of 1: FAD synthase (EC 2.7.7.2); riboflavin kinase (EC 2.7.1.26). Genes: B0I33_101201 (A0A2T0M2W0)
  FMN + ATP + H(+) = FAD + diphosphate [RHEA:17237]
  riboflavin + ATP = FMN + ADP + H(+) [RHEA:14357]
